Organism: Blumeria hordei DH14. Proteins placed by automatic annotation (unreviewed entries).

Member: tRNA 4-demethylwyosine synthase (AdoMet-dependent) (EC 4.1.3.44). Genes: BGHDH14_bgh05209 (N1JAG1)
  N(1)-methylguanosine(37) in tRNA(Phe) + pyruvate + S-adenosyl-L-methionine = 4-demethylwyosine(37) in tRNA(Phe) + 5'-deoxyadenosine + L-methionine + CO2 + H2O [RHEA:36347]
Member: tRNA(Phe) (4-demethylwyosine(37)-C(7)) aminocarboxypropyltransferase (EC 2.5.1.114). Genes: BGHDH14_bgh03013 (N1J4S6)
  4-demethylwyosine(37) in tRNA(Phe) + S-adenosyl-L-methionine = 4-demethyl-7-[(3S)-3-amino-3-carboxypropyl]wyosine(37) in tRNA(Phe) + S-methyl-5'-thioadenosine + H(+) [RHEA:36355]
Member: tRNA(Phe) [7-(3-amino-3-carboxypropyl)wyosine(37)-O]-methyltransferase (EC 2.1.1.290); tRNA(Phe) {7-[3-amino-3-(methoxycarbonyl)propyl]wyosine(37)-N}-methoxycarbonyltransferase (EC 2.3.1.231). Genes: BGHDH14_bgh06056 (N1JH82)
  7-[(3S)-3-amino-3-carboxypropyl]wyosine(37) in tRNA(Phe) + S-adenosyl-L-methionine = 7-[(3S)-(3-amino-3-methoxycarbonyl)propyl]wyosine(37) in tRNA(Phe) + S-adenosyl-L-homocysteine [RHEA:36903]
  7-[(3S)-(3-amino-3-methoxycarbonyl)propyl]wyosine(37) in tRNA(Phe) + S-adenosyl-L-methionine + CO2 = wybutosine(37) in tRNA(Phe) + S-adenosyl-L-homocysteine + 2 H(+) [RHEA:37119]

Pathway: wybutosine-tRNA(Phe) biosynthesis (trna modification) in Blumeria hordei DH14.
